A KEGG organism pathway
Organism: Enterobacteriaceae bacterium S05 (Prokaryotes > Bacteria > Enterobacteria > unclassified Enterobacteriaceae)
Genes are placed on KEGG's reference pathway by orthology. The organism may not use every step.

Reaction sequence 1
1) L-Valine <=> 3-Methyl-2-oxobutanoic acid. L-Valine + 2-Oxoglutarate <=> 3-Methyl-2-oxobutanoic acid + L-Glutamate (R01214, EC 2.6.1.42). Catalysed by branched-chain amino acid aminotransferase: CUC76_14760.
2) 3-Methyl-2-oxobutanoic acid => 2-Dehydropantoate. 5,10-Methylenetetrahydrofolate + 3-Methyl-2-oxobutanoic acid + H2O <=> Tetrahydrofolate + 2-Dehydropantoate (R01226, EC 2.1.2.11). Catalysed by 3-methyl-2-oxobutanoate hydroxymethyltransferase: panB (CUC76_10925).
3) 2-Dehydropantoate <=> (R)-Pantoate. (R)-Pantoate + NADP+ <=> 2-Dehydropantoate + NADPH + H+ (R02472, EC 1.1.1.169). Catalysed by 2-dehydropantoate 2-reductase: CUC76_03785, CUC76_09700.
4) New starting compound: L-Aspartate => beta-Alanine. L-Aspartate <=> beta-Alanine + CO2 (R00489, EC 4.1.1.11). Catalysed by aspartate 1-decarboxylase: panD (CUC76_10935).
5) (R)-Pantoate + beta-Alanine => Pantothenate. ATP + (R)-Pantoate + beta-Alanine <=> AMP + Diphosphate + Pantothenate (R02473, EC 6.3.2.1). Catalysed by pantoate--beta-alanine ligase: CUC76_10930.

Reaction sequence 2
1) Pantothenate => D-4'-Phosphopantothenate. ATP + Pantothenate <=> ADP + D-4'-Phosphopantothenate (R03018, EC 2.7.1.33). Catalysed by type I pantothenate kinase: CUC76_14345.
2) D-4'-Phosphopantothenate => (R)-4'-Phosphopantothenoyl-L-cysteine. CTP + D-4'-Phosphopantothenate + L-Cysteine <=> CMP + Diphosphate + (R)-4'-Phosphopantothenoyl-L-cysteine (R04231, EC 6.3.2.5). Catalysed by phosphopantothenoylcysteine decarboxylase / phosphopantothenate---cysteine ligase: coaBC (CUC76_16220).
3) (R)-4'-Phosphopantothenoyl-L-cysteine => Pantetheine 4'-phosphate. (R)-4'-Phosphopantothenoyl-L-cysteine <=> Pantetheine 4'-phosphate + CO2 (R03269, EC 4.1.1.36). Catalysed by phosphopantothenoylcysteine decarboxylase / phosphopantothenate---cysteine ligase: coaBC.
4) Pantetheine 4'-phosphate <=> Dephospho-CoA. ATP + Pantetheine 4'-phosphate <=> Diphosphate + Dephospho-CoA (R03035, EC 2.7.7.3). Catalysed by pantetheine-phosphate adenylyltransferase: CUC76_16245.
5) Dephospho-CoA => CoA. ATP + Dephospho-CoA <=> ADP + CoA (R00130, EC 2.7.1.24). Catalysed by dephospho-CoA kinase: CUC76_11105.

Further reactions
Pantetheine 4'-phosphate <=> Dephospho-CoA. Dephospho-CoA + H2O <=> Pantetheine 4'-phosphate + AMP (R03036, EC 3.6.1.9). Catalysed by nucleoside triphosphate diphosphatase: CUC76_20630.
CoA + Apo-[acyl-carrier protein] => Acyl-carrier protein + Adenosine 3',5'-bisphosphate. CoA + Apo-[acyl-carrier protein] <=> Adenosine 3',5'-bisphosphate + Acyl-carrier protein (R01625, EC 2.7.8.7, 2.7.8.-). Catalysed by holo-[acyl-carrier protein] synthase: acpS (CUC76_21950); enterobactin synthetase component D / holo-[acyl-carrier protein] synthase: CUC76_08400; 4'-phosphopantetheinyl transferase: CUC76_16975.
Acyl-carrier protein => Pantetheine 4'-phosphate + Apo-[acyl-carrier protein]. Acyl-carrier protein + H2O <=> Pantetheine 4'-phosphate + Apo-[acyl-carrier protein] (R01623, EC 3.1.4.14). Catalysed by acyl carrier protein phosphodiesterase: CUC76_09815.
Pyruvate => (S)-2-Acetolactate. (S)-2-Acetolactate + CO2 <=> 2 Pyruvate (R00226, EC 2.2.1.6). Catalysed by acetolactate synthase I/II/III large subunit: alsS (CUC76_00715), CUC76_11230, CUC76_14770, ilvB (CUC76_15745), CUC76_19490, CUC76_21595; acetolactate synthase I/III small subunit: CUC76_11225, CUC76_15750; acetolactate synthase II small subunit: CUC76_14765.
(S)-2-Acetolactate => (R)-2,3-Dihydroxy-3-methylbutanoate. (R)-2,3-Dihydroxy-3-methylbutanoate + NADP+ <=> (S)-2-Acetolactate + NADPH + H+ (R04439, EC 1.1.1.86). Catalysed by ketol-acid reductoisomerase: CUC76_14740.
(R)-2,3-Dihydroxy-3-methylbutanoate => 3-Methyl-2-oxobutanoic acid. (R)-2,3-Dihydroxy-3-methylbutanoate <=> 3-Methyl-2-oxobutanoic acid + H2O (R04441, EC 4.2.1.9). Catalysed by dihydroxy-acid dehydratase: CUC76_14755.
3-Ureidopropionate => beta-Alanine. 3-Ureidopropionate + H2O <=> beta-Alanine + CO2 + Ammonia (R00905, EC 3.5.1.6). Catalysed by beta-ureidopropionase / N-carbamoyl-L-amino-acid hydrolase: CUC76_08600.
Pantetheine => Pantetheine 4'-phosphate. ATP + Pantetheine <=> ADP + Pantetheine 4'-phosphate (R02971, EC 2.7.1.33). Catalysed by type I pantothenate kinase: CUC76_14345.
N-((R)-Pantothenoyl)-L-cysteine => (R)-4'-Phosphopantothenoyl-L-cysteine. ATP + N-((R)-Pantothenoyl)-L-cysteine <=> ADP + (R)-4'-Phosphopantothenoyl-L-cysteine (R04391, EC 2.7.1.33). Catalysed by type I pantothenate kinase: CUC76_14345.

This pathway is Pantothenate and CoA biosynthesis - Enterobacteriaceae bacterium S05.
KEGG pathway ebu00770
Class: Metabolism > Metabolism of cofactors and vitamins

Modules complete in this genome
Valine/isoleucine biosynthesis, pyruvate => valine / 2-oxobutanoate => isoleucine (M00019)
Pantothenate biosynthesis, valine/L-aspartate => pantothenate (M00119)
Coenzyme A biosynthesis, pantothenate => CoA (M00120)
